Malonyl-CoA biosynthesis in Flagellimonas lutimaris

Class: Lipid metabolism. Proteins placed by automatic annotation (unreviewed entries).

Sub-pathway: malonyl-CoA from acetyl-CoA
Step 1 of 1: biotin carboxylase (EC 6.3.4.14). Genes: accC (D2V08_05945, A0A3A1NDM4)
  N(6)-biotinyl-L-lysyl-[protein] + hydrogencarbonate + ATP = N(6)-carboxybiotinyl-L-lysyl-[protein] + ADP + phosphate + H(+) [RHEA:13501]
Step 1 of 1: acetyl-CoA carboxytransferase (EC 2.1.3.15). Genes: accA (D2V08_09800, A0A3A1NAA0), accD (D2V08_00820, A0A3A1NBK6)
  N(6)-carboxybiotinyl-L-lysyl-[protein] + acetyl-CoA = N(6)-biotinyl-L-lysyl-[protein] + malonyl-CoA [RHEA:54728]

Not placed at a step:
Other members. Genes: accC (D2V08_12675, A0A3A1N7M6)
